Cell cycle organisation > cell cycle control > regulation > MuvB/DREAM regulatory complexes
Daucus carota, MapMan bin assignment (PLAZA 5.0)

Identifier: 13.1.2.1
Parent bin: Cell cycle organisation > cell cycle control > regulation
Child terms with annotated genes: Cell cycle organisation > cell cycle control > regulation > MuvB/DREAM regulatory complexes > component ALY (2); Cell cycle organisation > cell cycle control > regulation > MuvB/DREAM regulatory complexes > component LIN52-like (3); Cell cycle organisation > cell cycle control > regulation > MuvB/DREAM regulatory complexes > component TCX5/6 (2); Cell cycle organisation > cell cycle control > regulation > MuvB/DREAM regulatory complexes > E2F-DP dimer (7)

Cell cycle organisation > cell cycle control > regulation > MuvB/DREAM regulatory complexes > component ALY (2):
- DCAR_027087
- DCAR_024557

Cell cycle organisation > cell cycle control > regulation > MuvB/DREAM regulatory complexes > component LIN52-like (3):
DCAR_013923, DCAR_016775, DCAR_015663

Cell cycle organisation > cell cycle control > regulation > MuvB/DREAM regulatory complexes > component TCX5/6 (2):
DCAR_028697, DCAR_004491

Cell cycle organisation > cell cycle control > regulation > MuvB/DREAM regulatory complexes > E2F-DP dimer (7):
DCAR_006178, DCAR_010316, DCAR_013863, DCAR_014999, DCAR_017679, DCAR_020719, DCAR_020815
